One subsystem of AGORA2 Coprococcus comes ERR1022427, a genome-scale metabolic model of Coprococcus comes ERR1022427, version 2.01: 7 reactions and 1 gene.

1. Ferrochelatase, Cytosol
   Fe2+ + Protoporphyrin -> 2 H+ + Protoheme  (cytosol)

2. glutamate-1-semialdehyde aminotransferase, EC 5.4.3.8
   L-Glutamate 1-semialdehyde <-> 5-Amino-4-oxopentanoate  (cytosol)

3. Porphobilinogen Synthase, EC 4.2.1.24
   2 5-Amino-4-oxopentanoate -> 2 H2O + H+ + Porphobilinogen  (cytosol)

4. Hydroxymethylbilane Synthase, EC 2.5.1.61, 4.3.1.8
   H2O + 4 Porphobilinogen -> Hydroxymethylbilane + 4 Ammonium  (cytosol)

5. Uroporphyrinogen-Iii Synthase, EC 4.2.1.75
   Hydroxymethylbilane -> H2O + Uroporphyrinogen III  (cytosol)

6. Uroporphyrinogen Decarboxylase (Uroporphyrinogen Iii), EC 4.1.1.37
   4 H+ + Uroporphyrinogen III -> 4 CO2 + Coproporphyrinogen III  (cytosol)

7. Coproporphyrinogen Oxidase (O2 Required), EC 1.3.3.3
   Coproporphyrinogen III + 2 H+ + O2 -> 2 CO2 + 2 H2O + Protoporphyrinogen IX  (cytosol)
   Genes: ERR1022427.contigs.RAST.CDS.3070

Subsystem: Heme synthesis